Organism: Methanohalophilus mahii DSM 5219, genome GCF_000025865.1 (Euryarchaeota); 1 of 2 orthologous groups of one pathway present.

- AdhE, Succinate-semialdehyde dehydrogenase (COG1012; EC 1.2.1.16): MMAH_RS00865 (WP_048902058.1, 455 aa)
Not found in this genome: PutA (COG0506)

Pathway or system: Proline degradation.
